Coenzyme A biosynthesis

Organism: Xenopus tropicalis
Source: Reactome R-XTR-196783; GO: coenzyme A biosynthetic process (GO:0015937)

Inferred computationally, by protein orthology, from the curated human pathway; names of forms and residue numbers follow that pathway's proteins.

PMID: 15893380, 11158296, 13032008, 2981478, 11923312

Parent pathway: Vitamin B5 (pantothenate) metabolism

Steps in order:

Reaction 1: PANK2 phosphorylates PanK
Equation: ATP + PanK => ADP + H+ + PPanK
Compartment: cytosol
Catalyst: PANK2(141-570) [mitochondrial intermembrane space], pantothenate kinase activity (EC 2.7.1.33)
Negative regulators: CoA-SH
Where:
  PanK = (R)-pantothenate
  PPanK = (R)-4'-phosphonatopantothenate(3-)
  CoA-SH = coenzyme A(4-)
PMID: 15105273, 11479594, 17242360, 12554685, 16272150, 16040613
Follows, from another pathway: SLC5A6 cotransports extracellular PanK and 2Na+ to cytosol (in Vitamin B5 (pantothenate) metabolism)
Leads to: step 3

Reaction 2: PANK1/3 phosphorylate PanK
Equation: ATP + PanK => ADP + H+ + PPanK
Compartment: cytosol
Catalyst: PANK1/3, pantothenate kinase activity (EC 2.7.1.33)
Where:
  PANK1/3 = any of PANK1, PANK3
PMID: 11479594, 15893380, 14523052, 12095677, 36983025
Follows, from another pathway: SLC5A6 cotransports extracellular PanK and 2Na+ to cytosol (in Vitamin B5 (pantothenate) metabolism)
Leads to: step 3
Leads on, in another pathway, to: Vanin hydrolyses pantetheine to PanK, 2AET (in Vitamin B5 (pantothenate) metabolism)

Reaction 3: 2xPPCS ligates PPanK with Cys
Equation: ATP + PPanK + L-Cys => PPC + H+ + AMP + PPi
Compartment: cytosol
Catalyst: 2xPPCS, phosphopantothenate--cysteine ligase activity (EC 6.3.2.5)
Where:
  L-Cys = L-cysteine zwitterion
  PPC = N-[(R)-4-phosphonatopantothenoyl]-L-cysteinate(3-)
  2xPPCS = complex of 2 PPCS
PMID: 12906824, 11923312
Leads to: step 4

Reaction 4: 3xPPCDC:3FMN decarboxylates PPC
Equation: PPC + H+ => CO2 + PPANT
Compartment: cytosol
Catalyst: 3xPPCDC:3xFMN, phosphopantothenoylcysteine decarboxylase activity (active unit: PPCDC) (EC 4.1.1.36)
Where:
  PPANT = D-pantetheine 4'-phosphate(2-)
  3xPPCDC:3xFMN = complex of 3 PPCDC, 3 FMN
PMID: 15581364, 11923312
Leads to: step 5
Leads on, in another pathway, to: PANK4 hydrolyzes PPANT to pantetheine (in Vitamin B5 (pantothenate) metabolism)

Reaction 5: Adenylation of phosphopantetheine
Equation: H+ + ATP + PPANT => PPi + DP-CoA
Compartment: cytosol
Catalyst: COASY [mitochondrial outer membrane], pantetheine-phosphate adenylyltransferase activity (EC 2.7.7.3)
Where:
  DP-CoA = 3'-dephospho-CoA(2-)
PMID: 11994049, 14514684
Leads to: step 6, step 7

Reaction 6: COASY phosphorylates DP-CoA
Equation: ATP + DP-CoA => ADP + CoA-SH + H+
Compartment: cytosol
Catalyst: COASY [mitochondrial outer membrane], dephospho-CoA kinase activity (EC 2.7.1.24)
PMID: 11994049, 14514684
Leads on, in another pathway, to: ADP(in) + CoA(out) => ADP(out) + CoA(in) (in Vitamin B5 (pantothenate) metabolism); Phosphopantetheine conjugation of the ACP domain of FAS (in Vitamin B5 (pantothenate) metabolism); CoA(out) <=> CoA(in) (in Vitamin B5 (pantothenate) metabolism)

Reaction 7: DCAKD phosphorylates DP-CoA
Equation: ATP + DP-CoA => ADP + CoA-SH + H+
Compartment: cytosol
Catalyst: DCAKD [mitochondrial outer membrane], dephospho-CoA kinase activity (EC 2.7.1.24)
PMID: 11923312

Genes (7): coasy, dcakd, pank1, pank2, pank3, ppcdc, ppcs